A KEGG organism pathway
Organism: Sarcophilus harrisii (Tasmanian devil) (Eukaryotes > Animals > Mammals > other Metatheria)
Derived from the reference map by orthology, which does not show that the pathway is active here.

## Interactions and regulation (reference wiring, genes placed by orthology)
BRAF activates MAP2K1/MAP2K2 by phosphorylation.
MAP2K1/MAP2K2 activates MAPK1/MAPK3 by phosphorylation.
MAPK1/MAPK3 induces expression of CCND1 and CDK4.
EGF group (EGF, FGF1, FGF2, FGF22, FGF9, FGF4, FGF3, FGF18, FGF20, FGF8, FGF7, FGF5, FGF17, FGF6, FGF16, FGF10, FGF19, FGF21, FGF23, PDGFA, PDGFB, PDGFD, PDGFC, IGF1, HGF, 116422035 [PDGFA]) activates EGFR group (EGFR, FGFR1, PDGFRA, IGF1R, PDGFRB, MET).
EGFR group activates HRAS group (HRAS, KRAS, NRAS, 100929168 [HRAS], 100927252 [KRAS], 100929426 [KRAS]).
HRAS group activates BRAF/RAF1/ARAF and PIK3CB group (PIK3CB, PIK3CA, PIK3CD, PIK3R1, PIK3R2, PIK3R3).
PIK3CB group activates AKT3/AKT1/AKT2 via Phosphatidylinositol-3,4,5-trisphosphate.
AKT3/AKT1/AKT2 inhibits BAD.
BRAF/RAF1/ARAF activates MAP2K1/MAP2K2 by phosphorylation.
PTEN has lost its interaction with Phosphatidylinositol-3,4,5-trisphosphate.
MDM2/100920321 [MDM2] inhibits TP53.
TP53 induces expression of CDKN1A.
CDKN1A inhibits the complex of CDK4/CDK6 + CCND1.
The complex of CDK4/CDK6 + CCND1 phosphorylates RB1.
NRAS activates BRAF/RAF1/ARAF and PIK3CB group.
TP53 has lost its interaction with CDKN1A, GADD45B/GADD45G/GADD45A, BAK1, DDB2 and POLK.
E2F1/E2F2/E2F3 dissociates from RB1.

## Genes
FGF1 (100929695): fibroblast growth factor 1 isoform X1 [K18496]
FGF2 (100934542): fibroblast growth factor 2 [K18497]
FGF22 (100915656): fibroblast growth factor 22 [K04358]
FGF9 (100920456): fibroblast growth factor 9 [K04358]
FGF4 (100921812): fibroblast growth factor 4 [K04358]
FGF3 (100922075): fibroblast growth factor 3 [K04358]
FGF18 (100923118): fibroblast growth factor 18 [K04358]
FGF20 (100925286): fibroblast growth factor 20 [K04358]
FGF8 (100925381): fibroblast growth factor 8 isoform X3 [K04358]
FGF7 (100925383): fibroblast growth factor 7 [K04358]
FGF5 (100928224): fibroblast growth factor 5 [K04358]
FGF17 (100932059): fibroblast growth factor 17 [K04358]
FGF6 (100934722): fibroblast growth factor 6 [K04358]
FGF16 (100934743): fibroblast growth factor 16 [K04358]
FGF10 (116423189): fibroblast growth factor 10 [K04358]
FGF19 (100916676): fibroblast growth factor 19 [K22603]
FGF21 (100931317): fibroblast growth factor 21 [K22429]
FGF23 (100914586): fibroblast growth factor 23 [K22428]
HGF (100915696): hepatocyte growth factor isoform X1 [K05460]
IGF1 (100918816): insulin-like growth factor I isoform X1 [K05459]
PDGFA (100924985): platelet-derived growth factor subunit A isoform X1 [K04359]
116422035: platelet-derived growth factor subunit A-like [K04359]
PDGFB (100917875): platelet-derived growth factor subunit B isoform X2 [K17386]
PDGFD (100916102): platelet-derived growth factor D isoform X1 [K05450]
PDGFC (100928148): platelet-derived growth factor C [K05450]
EGF (100933169): pro-epidermal growth factor isoform X1 [K04357]
FGFR1 (100914347): fibroblast growth factor receptor 1 isoform X1 [K04362; EC 2.7.10.1]
MET (100917007): hepatocyte growth factor receptor [K05099; EC 2.7.10.1]
IGF1R (100916673): insulin-like growth factor 1 receptor [K05087; EC 2.7.10.1]
PDGFRA (100925116): platelet-derived growth factor receptor alpha isoform X2 [K04363; EC 2.7.10.1]
PDGFRB (100917212): platelet-derived growth factor receptor beta [K05089; EC 2.7.10.1]
EGFR (100914017): epidermal growth factor receptor isoform X1 [K04361; EC 2.7.10.1]
100929168: ras-like protein [K02833]
HRAS (116419913): GTPase HRas [K02833]
KRAS (100915526): GTPase KRas isoform X1 [K07827]
100927252: ras-related protein Rab-26-like [K07827]
100929426: ras protein let-60-like [K07827]
NRAS (100928986): GTPase NRas [K07828]
ARAF (100913901): serine/threonine-protein kinase A-Raf [K08845; EC 2.7.11.1]
BRAF (100934801): serine/threonine-protein kinase B-raf isoform X1 [K04365; EC 2.7.11.1]
RAF1 (100935202): RAF proto-oncogene serine/threonine-protein kinase isoform X2 [K04366; EC 2.7.11.1]
MAP2K1 (100921899): dual specificity mitogen-activated protein kinase kinase 1 isoform X1 [K04368; EC 2.7.12.2]
MAP2K2 (100917396): dual specificity mitogen-activated protein kinase kinase 2 isoform X1 [K04369; EC 2.7.12.2]
MAPK1 (100913231): mitogen-activated protein kinase 1 isoform X1 [K04371; EC 2.7.11.24]
MAPK3 (100934330): mitogen-activated protein kinase 3 [K04371; EC 2.7.11.24]
CCND1 (100917462): G1/S-specific cyclin-D1 [K04503]
CDK4 (100932899): cyclin-dependent kinase 4 [K02089; EC 2.7.11.22]
PIK3CB (100929811): phosphatidylinositol 4,5-bisphosphate 3-kinase catalytic subunit beta isoform [K00922; EC 2.7.1.153]
PIK3CA (100932099): phosphatidylinositol 4,5-bisphosphate 3-kinase catalytic subunit alpha isoform [K00922; EC 2.7.1.153]
PIK3CD (105749979): phosphatidylinositol 4,5-bisphosphate 3-kinase catalytic subunit delta isoform [K00922; EC 2.7.1.153]
PIK3R1 (100924976): phosphatidylinositol 3-kinase regulatory subunit alpha isoform X2 [K02649]
PIK3R2 (100926892): phosphatidylinositol 3-kinase regulatory subunit beta [K02649]
PIK3R3 (100935230): phosphatidylinositol 3-kinase regulatory subunit gamma isoform X1 [K02649]
AKT3 (100913262): RAC-gamma serine/threonine-protein kinase [K04456; EC 2.7.11.1]
AKT1 (100917987): RAC-alpha serine/threonine-protein kinase [K04456; EC 2.7.11.1]
AKT2 (100925440): RAC-beta serine/threonine-protein kinase [K04456; EC 2.7.11.1]
BAD (100923199): bcl2-associated agonist of cell death isoform X1 [K02158]
PTEN (100927199): phosphatidylinositol 3,4,5-trisphosphate 3-phosphatase and dual-specificity protein phosphatase PTEN [K01110; EC 3.1.3.16, 3.1.3.48, 3.1.3.67]
MDM2 (100919874): E3 ubiquitin-protein ligase Mdm2 isoform X1 [K06643; EC 2.3.2.27]
100920321: E3 ubiquitin-protein ligase Mdm2-like isoform X1 [K06643; EC 2.3.2.27]
TP53 (100922473): cellular tumor antigen p53 isoform X1 [K04451]
CDKN1A (100926666): cyclin-dependent kinase inhibitor 1 [K06625]
CDK6 (100924154): cyclin-dependent kinase 6 [K02091; EC 2.7.11.22]
RB1 (100914196): retinoblastoma-associated protein [K06618]
E2F1 (116421696): transcription factor E2F1 isoform X1 [K17454]
E2F2 (100921594): transcription factor E2F2 [K09389]
E2F3 (100934669): transcription factor E2F3 isoform X1 [K06620]
CDH1 (100920258): cadherin-1 [K05689]
GADD45B (100920439): growth arrest and DNA damage-inducible protein GADD45 beta [K04402]
GADD45G (100926902): growth arrest and DNA damage-inducible protein GADD45 gamma [K04402]
GADD45A (116423727): growth arrest and DNA damage-inducible protein GADD45 alpha [K04402]
BAK1 (100916731): bcl-2 homologous antagonist/killer isoform X2 [K14021]
DDB2 (100916232): DNA damage-binding protein 2 [K10140]
POLK (100923657): DNA polymerase kappa isoform X1 [K03511; EC 2.7.7.7]
MITF (100933029): microphthalmia-associated transcription factor isoform X5 [K09455]

Name of this pathway: Melanoma - Sarcophilus harrisii (Tasmanian devil)
KEGG pathway shr05218
Class: Human Diseases > Cancer: specific types
